Organism: Caulobacter henricii. Proteins placed by automatic annotation (unreviewed entries).

Member: UDP-glucose 4-epimerase (EC 5.1.3.2). Genes: AQ619_16685 (A0A0P0P2U9)
  UDP-alpha-D-glucose = UDP-alpha-D-galactose [RHEA:22168]

Pathway: galactose metabolism (carbohydrate metabolism) in Caulobacter henricii.
